Menaquinone biosynthesis in Corynebacterium terpenotabidum Y-11

Class: Quinol/quinone metabolism. Proteins placed by automatic annotation (unreviewed entries).

Sub-pathway: menaquinol from 1,4-dihydroxy-2-naphthoate
Step 1 of 2: 1,4-dihydroxy-2-naphthoate polyprenyltransferase (EC 2.5.1.74). Genes: menA (A606_10035, S4XGI2)
  an all-trans-polyprenyl diphosphate + 1,4-dihydroxy-2-naphthoate + H(+) = a 2-demethylmenaquinol + CO2 + diphosphate [RHEA:26478]
Step 2 of 2: demethylmenaquinone methyltransferase (EC 2.1.1.163). Genes: menG (A606_09980, S4XIR1)
  a 2-demethylmenaquinol + S-adenosyl-L-methionine = a menaquinol + S-adenosyl-L-homocysteine + H(+) [RHEA:42640]

Not placed at a step:
Member: 2-succinyl-5-enolpyruvyl-6-hydroxy-3-cyclohexene-1-carboxylic-acid synthase (EC 2.2.1.9). Genes: menD (A606_09995, S4XLY9)
  isochorismate + 2-oxoglutarate + H(+) = 5-enolpyruvoyl-6-hydroxy-2-succinyl-cyclohex-3-ene-1-carboxylate + CO2 [RHEA:25593]
Member: 1,4-dihydroxy-2-naphthoyl-CoA synthase (EC 4.1.3.36). Genes: menB (A606_01875, S4XEK0), menB (A606_10010, S4XGH7)
  2-succinylbenzoyl-CoA + H(+) = 1,4-dihydroxy-2-naphthoyl-CoA + H2O [RHEA:26562]
